Purine biosynthesis in Methanolacinia petrolearia DSM 11571

Genome GCF_000147875.1 (Euryarchaeota); 15 of 20 orthologous groups present.

- PurF, Glutamine phosphoribosylpyrophosphate amidotransferase (COG0034; EC 2.4.2.14): MPET_RS13405 (WP_013330574.1, 473 aa)
  5-phospho-beta-D-ribosylamine + L-glutamate + diphosphate = 5-phospho-alpha-D-ribose 1-diphosphate + L-glutamine + H2O
- PurD, Phosphoribosylamine-glycine ligase (COG0151; EC 6.3.4.13): MPET_RS06665 (WP_013329251.1, 430 aa)
  5-phospho-beta-D-ribosylamine + glycine + ATP = N(1)-(5-phospho-beta-D-ribosyl)glycinamide + ADP + phosphate + H(+)
- PurN, Folate-dependent phosphoribosylglycinamide formyltransferase (COG0299; EC 2.1.2.2): MPET_RS09315 (WP_318238892.1, 207 aa)
  N(1)-(5-phospho-beta-D-ribosyl)glycinamide + (6R)-10-formyltetrahydrofolate = N(2)-formyl-N(1)-(5-phospho-beta-D-ribosyl)glycinamide + (6S)-5,6,7,8-tetrahydrofolate + H(+)
- PurL1, Phosphoribosylformylglycinamidine (FGAM) synthase, synthetase domain (COG0046; EC 6.3.5.3): MPET_RS02980 (WP_013328539.1, 690 aa)
  N(2)-formyl-N(1)-(5-phospho-beta-D-ribosyl)glycinamide + L-glutamine + ATP + H2O = 2-formamido-N(1)-(5-O-phospho-beta-D-ribosyl)acetamidine + L-glutamate + ADP + phosphate + H(+)
- PurL2, Phosphoribosylformylglycinamidine (FGAM) synthase, glutamine amidotransferase domain (COG0047; EC 6.3.5.3): MPET_RS03620 (WP_013328669.1, 231 aa)
  N(2)-formyl-N(1)-(5-phospho-beta-D-ribosyl)glycinamide + L-glutamine + ATP + H2O = 2-formamido-N(1)-(5-O-phospho-beta-D-ribosyl)acetamidine + L-glutamate + ADP + phosphate + H(+)
- PurS, Phosphoribosylformylglycinamidine (FGAM) synthase, PurS subunit (COG1828; EC 6.3.5.3): MPET_RS03615 (WP_013328668.1, 82 aa)
  N(2)-formyl-N(1)-(5-phospho-beta-D-ribosyl)glycinamide + L-glutamine + ATP + H2O = 2-formamido-N(1)-(5-O-phospho-beta-D-ribosyl)acetamidine + L-glutamate + ADP + phosphate + H(+)
- PurM, Phosphoribosylaminoimidazole (AIR) synthetase (COG0150; EC 6.3.3.1): MPET_RS13370 (WP_013330567.1, 336 aa)
  2-formamido-N(1)-(5-O-phospho-beta-D-ribosyl)acetamidine + ATP = 5-amino-1-(5-phospho-beta-D-ribosyl)imidazole + ADP + phosphate + H(+)
- PurE, Phosphoribosylcarboxyaminoimidazole (NCAIR) mutase (COG0041; EC 5.4.99.18): MPET_RS01620 (WP_013328275.1, 129 aa)
  5-carboxyamino-1-(5-phospho-D-ribosyl)imidazole + H(+) = 5-amino-1-(5-phospho-D-ribosyl)imidazole-4-carboxylate
- PurC, Phosphoribosylaminoimidazole-succinocarboxamide (SAICAR) synthase (COG0152; EC 6.3.2.6): MPET_RS03610 (WP_013328667.1, 240 aa)
  5-amino-1-(5-phospho-D-ribosyl)imidazole-4-carboxylate + L-aspartate + ATP = (2S)-2-[5-amino-1-(5-phospho-beta-D-ribosyl)imidazole-4-carboxamido]succinate + ADP + phosphate + 2 H(+)
- PurB, Adenylosuccinate lyase (COG0015; EC 4.3.2.2): MPET_RS09695 (WP_013329847.1, 446 aa)
  (1) N(6)-(1,2-dicarboxyethyl)-AMP = fumarate + AMP. (2) (2S)-2-[5-amino-1-(5-phospho-beta-D-ribosyl)imidazole-4-carboxamido]succinate = 5-amino-1-(5-phospho-beta-D-ribosyl)imidazole-4-carboxamide + fumarate
- PurH, Phosphoribosylaminoimidazolecarboxamide formyltransferase (AICAR transformylase) (COG0138; EC 2.1.2.3): MPET_RS03390 (WP_013328622.1, 495 aa)
  (6R)-10-formyltetrahydrofolate + 5-amino-1-(5-phospho-beta-D-ribosyl)imidazole-4-carboxamide = 5-formamido-1-(5-phospho-D-ribosyl)imidazole-4-carboxamide + (6S)-5,6,7,8-tetrahydrofolate
- PurA, Adenylosuccinate synthase (COG0104; EC 6.3.4.4): MPET_RS00035 (WP_013327967.1, 333 aa)
  IMP + L-aspartate + GTP = N(6)-(1,2-dicarboxyethyl)-AMP + GDP + phosphate + 2 H(+)
- GuaB, IMP dehydrogenase/GMP reductase (COG0516; EC 1.1.1.205): MPET_RS11895 (WP_013330282.1, 496 aa)
  IMP + NAD(+) + H2O = XMP + NADH + H(+)
- GuaA1, GMP synthase, glutamine amidotransferase domain (COG0518; EC 6.3.5.2): MPET_RS03455 (WP_013328635.1, 186 aa), MPET_RS11755 (WP_013330260.1, 230 aa)
  XMP + L-glutamine + ATP + H2O = GMP + L-glutamate + AMP + diphosphate + 2 H(+)
- GuaA2, GMP synthase, PP-ATPase domain/subunit (COG0519; EC 6.3.5.2): MPET_RS12040 (WP_013330311.1, 305 aa)
  XMP + L-glutamine + ATP + H2O = GMP + L-glutamate + AMP + diphosphate + 2 H(+)
Not found in this genome: PurT (COG0027), PurU (COG0788), PurK (COG0026), PurP (COG1759), PurO (COG3363)
